# Photosynthesis > photophosphorylation > chlororespiration > non-heme diiron quinol oxidase (PTOX)

Organism: Solanum lycopersicum
Source: MapMan bin assignment (PLAZA 5.0)

Genes assigned to this bin (1):
- PTOX (plastid quinol oxidase)

Identifier: 1.1.8.2
Parent bin: Photosynthesis > photophosphorylation > chlororespiration
